UMP biosynthesis via salvage pathway in Kalanchoe fedtschenkoi

Class: Pyrimidine metabolism. Proteins placed by automatic annotation (unreviewed entries).

Sub-pathway: UMP from uridine
Step 1 of 1: uridine/cytidine kinase (EC 2.7.1.48). Genes: Kaladp0040s0390.v1.1 (A0A7N0TMT2), Kaladp0051s0092.v1.1 (A0A7N0ZXY4)
  uridine + ATP = UMP + ADP + H(+) [RHEA:16825]
  cytidine + ATP = CMP + ADP + H(+) [RHEA:24674]
Step 1 of 1: uridine/cytidine kinase (EC 2.7.1.48). Genes: Kaladp0024s0698.v1.1 (A0A7N0T871), Kaladp0098s0239.v1.1 (A0A7N1A714)
  cytidine + ATP = CMP + ADP + H(+) [RHEA:24674]
  uridine + ATP = UMP + ADP + H(+) [RHEA:16825]

Not placed at a step:
Other members. Genes: Kaladp0011s0689.v1.1 (A0A7N0RJH0), Kaladp0045s0397.v1.1 (A0A7N0TTM3), Kaladp0051s0108.v1.1 (A0A7N0U2A7), Kaladp1221s0020.v1.1 (A0A7N1A9T1)
